Histidine metabolism in Azospirillum sp. (strain B510)
Subsystem of Path2Models BMID000000141820, a genome-scale metabolic model of Azospirillum sp. (strain B510). It holds 21 reactions and 54 genes.
The model assigns no subsystems; reactions are grouped by the KEGG pathway of their KEGG reaction, so a group may be only a fragment of its pathway. Arrows are two-way because the pipeline did not curate directions.

- H(+) + H2O + 4-Imidazolone-5-propanoate <=> H(+) + N-formimidoyl-L-glutamate(1-) in the intracellular. 4-imidazolone-5-propanoate amidohydrolase (EC 3.5.2.7), encoded by AZL_c00090 or MetaCyc_GBYD_4752_MONOMER. KEGG R02288.
- H2O + N-formimidoyl-L-glutamate(1-) <=> N-formyl-L-glutamate(2-) + NH4(+) in the intracellular. N-Formimino-L-glutamate iminohydrolase (EC 3.5.3.13), encoded by AZL_c00080 or MetaCyc_GBYD_4751_MONOMER. KEGG R02286.
- formate + L-glutamate <=> N-formyl-L-glutamate(2-) + H2O in the intracellular. N-Formyl-L-glutamate amidohydrolase (EC 3.5.1.68), encoded by MetaCyc_GBYD_290_MONOMER or MetaCyc_GBYD_621_MONOMER or MetaCyc_GBYD_646_MONOMER. KEGG R00525.
- NH4(+) + trans-urocanate <=> L-histidine zwitterion in the intracellular. L-histidine ammonia-lyase (urocanate-forming) (EC 4.3.1.3), encoded by AZL_a00960 or AZL_c00070 or MetaCyc_GBYD_3047_MONOMER or MetaCyc_GBYD_4750_MONOMER. KEGG R01168.
- H2O + L-histidinal + NAD(+) <=> 2 H(+) + NADH(2-) + L-histidine zwitterion in the intracellular. L-histidinal:NAD+ oxidoreductase (EC 1.1.1.23), encoded by AZL_d03600 or MetaCyc_GBYD_5644_MONOMER. KEGG R01163.
- 2 H(+) + NADH(2-) + imidazole-4-acetate <=> imidazole-4-acetaldehyde + H2O + NAD(+) in the intracellular. Imidazole acetaldehyde:NAD+ oxidoreductase (EC 1.2.1.3), encoded by AZL_b03600 or AZL_c00820 or AZL_c03200 or AZL_d02870 or AZL_d03890 or AZL_e04130 or MetaCyc_GBYD_6232_MONOMER or MetaCyc_GBYD_5571_MONOMER or MetaCyc_GBYD_5674_MONOMER or MetaCyc_GBYD_4825_MONOMER or MetaCyc_GBYD_4851_MONOMER or MetaCyc_GBYD_5063_MONOMER or MetaCyc_GBYD_4468_MONOMER or MetaCyc_GBYD_4732_MONOMER. KEGG R04065.
- H(+) + NADH(2-) + L-histidinal <=> L-histidinol(1+) + NAD(+) in the intracellular. L-Histidinol:NAD+ oxidoreductase (EC 1.1.1.23), encoded by AZL_d03600 or MetaCyc_GBYD_5644_MONOMER. KEGG R03012.
- L-histidinol(1+) + phosphate <=> L-histidinol phosphate(1-) + H2O in the intracellular. L-Histidinol-phosphate phosphohydrolase (EC 3.1.3.15), encoded by MetaCyc_GBYD_2939_MONOMER. KEGG R03013.
- 3-(imidazol-4-yl)-2-oxopropyl phosphate(2-) + L-glutamate <=> L-histidinol phosphate(1-) + 2-oxoglutarate in the intracellular. 5-Amino-2-oxopentanoate:2-oxoglutarate aminotransferase (EC 2.6.1.9), encoded by AZL_a03920 or MetaCyc_GBYD_3347_MONOMER or MetaCyc_GBYD_1313_MONOMER. KEGG R03243.
- H(+) + H2O + 4-oxoglutaramate <=> H(+) + NH4(+) + 2-oxoglutarate in the intracellular. R00270, no gene assigned. KEGG R00270.
- H2O + N(tele)-methylhistaminium + dioxygen <=> NH4(+) + hydrogen peroxide + 1-methylimidazole-4-acetaldehyde in the intracellular. N-Methylhistamine:oxygen oxidoreductase (deaminating) (copper-containing) (EC 1.4.3.4), encoded by AZL_b03560. KEGG R04674.
- H2O + N-formimidoyl-L-glutamate(1-) <=> formamide + L-glutamate in the intracellular. N-Formimino-L-glutamate formiminohydrolase (EC 3.5.3.8), encoded by AZL_c00060 or MetaCyc_GBYD_4749_MONOMER or MetaCyc_GBYD_1339_MONOMER. KEGG R02285.
- H(+) + D-erythro-1-(imidazol-4-yl)glycerol 3-phosphate(2-) + 5-amino-1-(5-phospho-D-ribosyl)imidazole-4-carboxamide(2-) + L-glutamate <=> 5-[(5-phospho-1-deoxy-D-ribulos-1-ylimino)methylamino]-1-(5-phospho-D-ribosyl)imidazole-4-carboxamide + L-glutamine zwitterion in the intracellular. R04558 (EC 2.4.2.-, 4.1.3.-), encoded by AZL_028780 or AZL_028810 or MetaCyc_GBYD_2935_MONOMER. KEGG R04558.
- 1-(5-phospho-D-ribosyl)-5-[(5-phospho-D-ribosylamino)methylideneamino]imidazole-4-carboxamide(4-) <=> 5-[(5-phospho-1-deoxy-D-ribulos-1-ylimino)methylamino]-1-(5-phospho-D-ribosyl)imidazole-4-carboxamide in the intracellular. N-(5'-Phospho-D-ribosylformimino)-5-amino-1- (5''-phospho-D-ribosyl)-4-imidazolecarboxamide ketol-isomerase (EC 5.3.1.16), encoded by AZL_028790 or MetaCyc_GBYD_2936_MONOMER. KEGG R04640.
- L-glutamate + 5-formimidoyltetrahydrofolate(2-) <=> N-formimidoyl-L-glutamate(1-) + (6S)-5,6,7,8-tetrahydrofolate in the intracellular. 5-Formiminotetrahydrofolate:L-glutamate N-formiminotransferase (EC 2.1.2.5, 4.3.1.4), encoded by AZL_c00060. KEGG R02287.
- H(+) + 4-Imidazolone-5-propanoate <=> H(+) + H2O + trans-urocanate in the intracellular. 4,5-Dihydro-4-oxo-5-imidazolepropanoate hydro-lyase (EC 4.2.1.49), encoded by AZL_c00110 or MetaCyc_GBYD_4754_MONOMER. KEGG R02914.
- ATP + 5-phosphoribosyl diphosphate <=> diphosphate(3-) + 1-(5-phospho-D-ribosyl)-ATP in the intracellular. 1-(5-phospho-D-ribosyl)-ATP:diphosphate phospho-alpha-D-ribosyl-transferase (EC 2.4.2.17), encoded by AZL_c04100 or AZL_d03590 or MetaCyc_GBYD_5159_MONOMER or MetaCyc_GBYD_5643_MONOMER. KEGG R01071.
- H(+) + diphosphate(3-) + 1-(5-phosphoribosyl)-5'-AMP <=> 1-(5-phospho-D-ribosyl)-ATP + H2O in the intracellular. Phosphoribosyl-ATP pyrophosphohydrolase (EC 3.6.1.31), encoded by AZL_021610 or AZL_028770 or MetaCyc_GBYD_1682_MONOMER or MetaCyc_GBYD_2197_MONOMER or MetaCyc_GBYD_2934_MONOMER. KEGG R04035.
- 3-(imidazol-4-yl)-2-oxopropyl phosphate(2-) + H2O <=> D-erythro-1-(imidazol-4-yl)glycerol 3-phosphate(2-) in the intracellular. D-erythro-1-(Imidazol-4-yl)glycerol 3-phosphate hydro-lyase (EC 4.2.1.19), encoded by AZL_028820 or MetaCyc_GBYD_2939_MONOMER. KEGG R03457.
- 1-(5-phospho-D-ribosyl)-5-[(5-phospho-D-ribosylamino)methylideneamino]imidazole-4-carboxamide(4-) <=> 1-(5-phosphoribosyl)-5'-AMP + H2O in the intracellular. 1-(5-phospho-D-ribosyl)-AMP 1,6-hydrolase (EC 3.5.4.19), encoded by AZL_012880 or MetaCyc_GBYD_1307_MONOMER. KEGG R04037.
- H(+) + H2O + 4-Imidazolone-5-propanoate <=> H(+) + formyl-isoglutamine in the intracellular. R04282, no gene assigned. KEGG R04282.